Glutathione biosynthesis in Parvibium lacunae

Class: Sulfur metabolism. Proteins placed by automatic annotation (unreviewed entries).

Sub-pathway: glutathione from L-cysteine and L-glutamate
Step 2 of 2: glutathione synthase (EC 6.3.2.3). Genes: gshB (DU000_09910, A0A368L0M5)
  gamma-L-glutamyl-L-cysteine + glycine + ATP = glutathione + ADP + phosphate + H(+) [RHEA:13557]
